beta-Alanine metabolism - Paracidovorax citrulli
KEGG pathway aav00410
Organism: Paracidovorax citrulli (Prokaryotes > Bacteria > Betaproteobacteria > Paracidovorax)
The steps and any description are KEGG's general ones. This genome's genes are matched to them by orthology.
Class: Metabolism > Metabolism of other amino acids

[Pyrimidine degradation, uracil => beta-alanine, thymine => 3-aminoisobutanoate (module M00046, complete in this genome)]
(1) Uracil <=> 5,6-Dihydrouracil. 5,6-Dihydrouracil + NAD+ <=> Uracil + NADH + H+ (R00977, EC 1.3.1.1). Catalysed by dihydropyrimidine dehydrogenase (NAD+) subunit PreT: Aave_0966; dihydropyrimidine dehydrogenase (NAD+) subunit PreA: Aave_0967.
(2) 5,6-Dihydrouracil <=> 3-Ureidopropionate. 5,6-Dihydrouracil + H2O <=> 3-Ureidopropionate (R02269, EC 3.5.2.2). Catalysed by dihydropyrimidinase: Aave_0969.
(3) 3-Ureidopropionate <=> beta-Alanine. 3-Ureidopropionate + H2O <=> beta-Alanine + CO2 + Ammonia (R00905, EC 3.5.1.6). Catalysed by beta-ureidopropionase / N-carbamoyl-L-amino-acid hydrolase: Aave_0970, Aave_1110, Aave_4755.
(4) New starting compound: Thymine => (R)-5,6-Dihydrothymine. (R)-5,6-Dihydrothymine + NAD+ <=> Thymine + NADH + H+ (R11026, EC 1.3.1.1). Catalysed by dihydropyrimidine dehydrogenase (NAD+) subunit PreT: Aave_0966; dihydropyrimidine dehydrogenase (NAD+) subunit PreA: Aave_0967.
(5) (R)-5,6-Dihydrothymine => (R)-3-Ureidoisobutyrate. (R)-5,6-Dihydrothymine + H2O <=> (R)-3-Ureidoisobutyrate (R03055, EC 3.5.2.2). Catalysed by dihydropyrimidinase: Aave_0969.
(6) (R)-3-Ureidoisobutyrate => (R)-3-Amino-2-methylpropanoate. (R)-3-Ureidoisobutyrate + H2O <=> (R)-3-Amino-2-methylpropanoate + CO2 + Ammonia (R04666, EC 3.5.1.6). Catalysed by beta-ureidopropionase / N-carbamoyl-L-amino-acid hydrolase: Aave_0970, Aave_1110, Aave_4755.

[Further reactions]
* Propanoyl-CoA <=> Propenoyl-CoA. Electron-transferring flavoprotein + Propanoyl-CoA <=> Reduced electron-transferring flavoprotein + Propenoyl-CoA (R04432, EC 1.3.8.1). Catalysed by butyryl-CoA dehydrogenase: Aave_4365.
* Propenoyl-CoA <=> 3-Hydroxypropionyl-CoA. 3-Hydroxypropionyl-CoA <=> Propenoyl-CoA + H2O (R03045, EC 4.2.1.17). Catalysed by enoyl-CoA hydratase: Aave_0882.
* 3-Oxopropanoate => Acetyl-CoA. 3-Oxopropanoate + CoA + NAD+ <=> Acetyl-CoA + CO2 + NADH + H+ (R00705, EC 1.2.1.18, 1.2.1.27). Catalysed by malonate-semialdehyde dehydrogenase (acetylating) / methylmalonate-semialdehyde dehydrogenase: Aave_2604, Aave_3822, Aave_4746.
* 3-Oxopropanoate => Acetyl-CoA. 3-Oxopropanoate + CoA + NADP+ <=> Acetyl-CoA + CO2 + NADPH + H+ (R00706, EC 1.2.1.18). Catalysed by malonate-semialdehyde dehydrogenase (acetylating) / methylmalonate-semialdehyde dehydrogenase: Aave_2604, Aave_3822, Aave_4746.
* 3-Oxopropanoate <=> beta-Alanine. L-Alanine + 3-Oxopropanoate <=> Pyruvate + beta-Alanine (R00907, EC 2.6.1.18). Catalysed by beta-alanine--pyruvate transaminase: Aave_4744.
* beta-Alanine <=> 3-Oxopropanoate. beta-Alanine + 2-Oxoglutarate <=> 3-Oxopropanoate + L-Glutamate (R00908, EC 2.6.1.19). Catalysed by 4-aminobutyrate aminotransferase / (S)-3-amino-2-methylpropionate transaminase / 5-aminovalerate transaminase: Aave_4333.
* beta-Alanine => Pantothenate. ATP + (R)-Pantoate + beta-Alanine <=> AMP + Diphosphate + Pantothenate (R02473, EC 6.3.2.1). Catalysed by pantoate--beta-alanine ligase: Aave_3853.
* Malonyl-CoA => Acetyl-CoA. Malonyl-CoA <=> Acetyl-CoA + CO2 (R00233, EC 4.1.1.9). Catalysed by malonyl-CoA decarboxylase: Aave_1511.
* 3-Aminopropanal => beta-Alanine. 3-Aminopropanal + NAD+ + H2O <=> beta-Alanine + NADH + H+ (R00904, EC 1.2.1.3). Catalysed by aldehyde dehydrogenase (NAD+): Aave_2664, Aave_2805.
* 4-Aminobutyraldehyde => 4-Aminobutanoate. 4-Aminobutyraldehyde + NAD+ + H2O <=> 4-Aminobutanoate + NADH + H+ (R02549, EC 1.2.1.3). Catalysed by aldehyde dehydrogenase (NAD+): Aave_2664, Aave_2805.

[Modules complete in this genome]
* Pyrimidine degradation, uracil => beta-alanine, thymine => 3-aminoisobutanoate (M00046)
